MapMan bin: Chromatin organisation > nucleosome remodeling > other chromatin remodeling activities > SSO1653-like group > chromatin remodeling factor (Mot1)
Species: Anthoceros agrestis
Database: MapMan bin assignment (PLAZA 5.0)
Identifier: 12.4.8.2.2
Parent bin: Chromatin organisation > nucleosome remodeling > other chromatin remodeling activities > SSO1653-like group

Genes assigned to this bin (1):
- AagrBONN_evm.TU.Sc2ySwM_228.1549
